Phosphatidylethanolamine biosynthesis in Simocephalus serrulatus

Class: Phospholipid metabolism. Proteins placed by automatic annotation (unreviewed entries).

Sub-pathway: phosphatidylethanolamine from CDP-diacylglycerol
Step 2 of 2: phosphatidylserine decarboxylase (EC 4.1.1.65). Genes: EOG090X05NI (A0A4Y7NNQ0)
  a 1,2-diacyl-sn-glycero-3-phospho-L-serine + H(+) = a 1,2-diacyl-sn-glycero-3-phosphoethanolamine + CO2 [RHEA:20828]
